BGIOSGA009880 targets (part 3 of 6)
Oryza sativa Indica Group, PlantRegMap

Method: promoter scan with the factor's binding motif, no further support

Genes with the motif in their promoter, continued:
BGIOSGA009957, BGIOSGA001298, BGIOSGA022721, BGIOSGA012654, BGIOSGA011063, BGIOSGA028991, BGIOSGA012009, BGIOSGA036859, BGIOSGA009865, BGIOSGA036265, BGIOSGA007671, BGIOSGA013313, BGIOSGA000549, BGIOSGA022840, BGIOSGA006276, BGIOSGA008550, BGIOSGA001035, BGIOSGA017072, BGIOSGA020823, BGIOSGA009360, BGIOSGA002936, BGIOSGA039269, BGIOSGA003047, BGIOSGA040721, BGIOSGA036580,
BGIOSGA040466, BGIOSGA003787, BGIOSGA014066, BGIOSGA022598, BGIOSGA012322, BGIOSGA032862, BGIOSGA034718, BGIOSGA029652, BGIOSGA000812, BGIOSGA022219, BGIOSGA002293, BGIOSGA020770, BGIOSGA034543, BGIOSGA016859, BGIOSGA007091, BGIOSGA018710, BGIOSGA012723, BGIOSGA012189, BGIOSGA005678, BGIOSGA001041, BGIOSGA011871, BGIOSGA007027, BGIOSGA015238, BGIOSGA027116, BGIOSGA023204,
BGIOSGA020419, BGIOSGA037329, BGIOSGA005790, BGIOSGA036658, BGIOSGA035127, BGIOSGA009323, BGIOSGA031910, BGIOSGA024107, BGIOSGA013587, BGIOSGA037430, BGIOSGA000018, BGIOSGA007953, BGIOSGA027616, BGIOSGA020709, BGIOSGA002687, BGIOSGA021907, BGIOSGA023459, BGIOSGA024071, BGIOSGA010821, BGIOSGA013480, BGIOSGA014504, BGIOSGA002614, BGIOSGA003673, BGIOSGA026601, BGIOSGA006140,
BGIOSGA027808, BGIOSGA017263, BGIOSGA020261, BGIOSGA000662, BGIOSGA019362, BGIOSGA022326, BGIOSGA009668, BGIOSGA028598, BGIOSGA034345, BGIOSGA030715, BGIOSGA018253, BGIOSGA008538, BGIOSGA029944, BGIOSGA012202, BGIOSGA026471, BGIOSGA001923, BGIOSGA023322, BGIOSGA029371, BGIOSGA013194, BGIOSGA017953, BGIOSGA010509, BGIOSGA017734, BGIOSGA024527, BGIOSGA005125, BGIOSGA026354,
BGIOSGA006446, BGIOSGA004201, BGIOSGA033298, BGIOSGA034566, BGIOSGA025111, BGIOSGA006313, BGIOSGA039900, BGIOSGA037027, BGIOSGA015932, BGIOSGA016409, BGIOSGA004488, BGIOSGA035662, BGIOSGA009765, BGIOSGA034630, BGIOSGA037011, BGIOSGA037785, BGIOSGA025438, BGIOSGA019980, BGIOSGA016305, BGIOSGA030476, BGIOSGA025295, BGIOSGA037858, BGIOSGA003205, BGIOSGA012265, BGIOSGA000609,
BGIOSGA007840, BGIOSGA027410, BGIOSGA011666, BGIOSGA033487, BGIOSGA009642, BGIOSGA028848, BGIOSGA006989, BGIOSGA036387, BGIOSGA003869, BGIOSGA010039, BGIOSGA007141, BGIOSGA030293, BGIOSGA001111, BGIOSGA029213, BGIOSGA022760, BGIOSGA015091, BGIOSGA029554, BGIOSGA027927, BGIOSGA028312, BGIOSGA013517, BGIOSGA013756, BGIOSGA034878, BGIOSGA033521, BGIOSGA027840, BGIOSGA008298,
BGIOSGA031661, BGIOSGA019678, BGIOSGA016100, BGIOSGA004856, BGIOSGA011048, BGIOSGA040045, BGIOSGA037214, BGIOSGA008875, BGIOSGA017892, BGIOSGA013877, BGIOSGA027750, BGIOSGA023036, BGIOSGA024330, BGIOSGA029598, BGIOSGA021833, BGIOSGA034845, BGIOSGA033001, BGIOSGA038934, BGIOSGA001102, BGIOSGA025540, BGIOSGA029164, BGIOSGA002592, BGIOSGA013744, BGIOSGA005532, BGIOSGA035020,
BGIOSGA017334, BGIOSGA006621, BGIOSGA006472, BGIOSGA018505, BGIOSGA027900, BGIOSGA000219, BGIOSGA029776, BGIOSGA029348, BGIOSGA022975, BGIOSGA019296, BGIOSGA003168, BGIOSGA003724, BGIOSGA016414, BGIOSGA012826, BGIOSGA023997, BGIOSGA003083, BGIOSGA024171, BGIOSGA026045, BGIOSGA026577, BGIOSGA038231, BGIOSGA007502, BGIOSGA025223, BGIOSGA022732, BGIOSGA029468, BGIOSGA014546,
BGIOSGA027039, BGIOSGA025835, BGIOSGA008740, BGIOSGA013913, BGIOSGA026544, BGIOSGA032800, BGIOSGA007209, BGIOSGA012767, BGIOSGA018327, BGIOSGA014371, BGIOSGA040454, BGIOSGA001051, BGIOSGA014017, BGIOSGA017299, BGIOSGA002582, BGIOSGA011939, BGIOSGA015047, BGIOSGA021798, BGIOSGA031544, BGIOSGA025643, BGIOSGA003036, BGIOSGA002683, BGIOSGA012317, BGIOSGA032001, BGIOSGA036052,
BGIOSGA007344, BGIOSGA008573, BGIOSGA009628, BGIOSGA029400, BGIOSGA002299, BGIOSGA007508, BGIOSGA023909, BGIOSGA010634, BGIOSGA023019, BGIOSGA020279, BGIOSGA013751, BGIOSGA021806, BGIOSGA029487, BGIOSGA003696, BGIOSGA008409, BGIOSGA024324, BGIOSGA023118, BGIOSGA001902, BGIOSGA018233, BGIOSGA013834, BGIOSGA027056, BGIOSGA019694, BGIOSGA012384, BGIOSGA002824, BGIOSGA015675,
BGIOSGA035892, BGIOSGA028421, BGIOSGA029319, BGIOSGA002288, BGIOSGA003308, BGIOSGA010738, BGIOSGA029978, BGIOSGA036492, BGIOSGA021882, BGIOSGA000784, BGIOSGA025607, BGIOSGA021385, BGIOSGA011693, BGIOSGA012386, BGIOSGA022929, BGIOSGA002700, BGIOSGA030202, BGIOSGA013188, BGIOSGA022107, BGIOSGA008632, BGIOSGA037723, BGIOSGA012435, BGIOSGA020937, BGIOSGA023492, BGIOSGA010849,
BGIOSGA002221, BGIOSGA021734, BGIOSGA013527, BGIOSGA016768, BGIOSGA013189, BGIOSGA019888, BGIOSGA035608, BGIOSGA020332, BGIOSGA017319, BGIOSGA032392, BGIOSGA013533, BGIOSGA023655, BGIOSGA017769, BGIOSGA002742, BGIOSGA028189, BGIOSGA023183, BGIOSGA018159, BGIOSGA003786, BGIOSGA010174, BGIOSGA000843, BGIOSGA010885, BGIOSGA003067, BGIOSGA022774, BGIOSGA034966, BGIOSGA013122,
BGIOSGA022484, BGIOSGA031733, BGIOSGA026250, BGIOSGA029671, BGIOSGA004826, BGIOSGA021677, BGIOSGA004062, BGIOSGA026192, BGIOSGA003322, BGIOSGA004696, BGIOSGA030792, BGIOSGA016684, BGIOSGA022176, BGIOSGA030150, BGIOSGA024676, BGIOSGA015046, BGIOSGA001803, BGIOSGA033830, BGIOSGA004895, BGIOSGA026503, BGIOSGA015219, BGIOSGA018319, BGIOSGA013448, BGIOSGA020629, BGIOSGA024248,
BGIOSGA029616, BGIOSGA009211, BGIOSGA027763, BGIOSGA003378, BGIOSGA025960, BGIOSGA037983, BGIOSGA006535, BGIOSGA033350, BGIOSGA012390, BGIOSGA033738, BGIOSGA031865, BGIOSGA000012, BGIOSGA038782, BGIOSGA004834, BGIOSGA006891, BGIOSGA014826, BGIOSGA020834, BGIOSGA011676, BGIOSGA021083, BGIOSGA016435, BGIOSGA012113, BGIOSGA023597, BGIOSGA020432, BGIOSGA012679, BGIOSGA020402,
BGIOSGA036749, BGIOSGA019738, BGIOSGA036510, BGIOSGA015079, BGIOSGA024805, BGIOSGA031095, BGIOSGA012688, BGIOSGA006837, BGIOSGA033846, BGIOSGA018155, BGIOSGA012175, BGIOSGA009233, BGIOSGA019662, BGIOSGA024207, BGIOSGA022861, BGIOSGA008678, BGIOSGA038113, BGIOSGA024072, BGIOSGA011492, BGIOSGA027887, BGIOSGA026770, BGIOSGA011678, BGIOSGA032030, BGIOSGA022827, BGIOSGA010555,
BGIOSGA026653, BGIOSGA025261, BGIOSGA018636, BGIOSGA028670, BGIOSGA018852, BGIOSGA016959, BGIOSGA030037, BGIOSGA006331, BGIOSGA018877, BGIOSGA013077, BGIOSGA001249, BGIOSGA007570, BGIOSGA012926, BGIOSGA020832, BGIOSGA008687, BGIOSGA001801, BGIOSGA008497, BGIOSGA017707, BGIOSGA024384, BGIOSGA018026, BGIOSGA018110, BGIOSGA008203, BGIOSGA020255, BGIOSGA000388, BGIOSGA028347,
BGIOSGA004802, BGIOSGA033452, BGIOSGA027388, BGIOSGA009587, BGIOSGA035647, BGIOSGA018854, BGIOSGA014121, BGIOSGA009185, BGIOSGA010229, BGIOSGA030674, BGIOSGA009648, BGIOSGA010658, BGIOSGA004987, BGIOSGA039082, BGIOSGA029841, BGIOSGA027990, BGIOSGA014983, BGIOSGA036330, BGIOSGA035782, BGIOSGA024929, BGIOSGA008659, BGIOSGA005145, BGIOSGA019156, BGIOSGA038030, BGIOSGA032702,
BGIOSGA038162, BGIOSGA014317, BGIOSGA027872, BGIOSGA014868, BGIOSGA012597, BGIOSGA023865, BGIOSGA032670, BGIOSGA021576, BGIOSGA004866, BGIOSGA000363, BGIOSGA033219, BGIOSGA031221, BGIOSGA015085, BGIOSGA040219, BGIOSGA039617, BGIOSGA030267, BGIOSGA030588, BGIOSGA021348, BGIOSGA035899, BGIOSGA009677, BGIOSGA014760, BGIOSGA036691, BGIOSGA031259, BGIOSGA005183, BGIOSGA030765,
BGIOSGA003244, BGIOSGA018932, BGIOSGA000876, BGIOSGA017430, BGIOSGA007714, BGIOSGA006732, BGIOSGA031039, BGIOSGA010934, BGIOSGA008108, BGIOSGA010193, BGIOSGA019983, BGIOSGA008438, BGIOSGA006189, BGIOSGA017102, BGIOSGA026973, BGIOSGA018860, BGIOSGA035823, BGIOSGA031714, BGIOSGA024302, BGIOSGA032180, BGIOSGA000670, BGIOSGA037053, BGIOSGA035845, BGIOSGA030663, BGIOSGA003249,
BGIOSGA027570, BGIOSGA002930, BGIOSGA026802, BGIOSGA019569, BGIOSGA004746, BGIOSGA005072, BGIOSGA030331, BGIOSGA036137, BGIOSGA025368, BGIOSGA030874, BGIOSGA001044, BGIOSGA033460, BGIOSGA006710, BGIOSGA003166, BGIOSGA006667, BGIOSGA015330, BGIOSGA007041, BGIOSGA004469, BGIOSGA007673, BGIOSGA034761, BGIOSGA011478, BGIOSGA031971, BGIOSGA025472, BGIOSGA034281, BGIOSGA007015,
BGIOSGA007180, BGIOSGA022676, BGIOSGA029541, BGIOSGA031986, BGIOSGA012692, BGIOSGA034590, BGIOSGA003964, BGIOSGA006101, BGIOSGA009591, BGIOSGA015301, BGIOSGA008858, BGIOSGA008882, BGIOSGA020752, BGIOSGA036578, BGIOSGA003953, BGIOSGA035433, BGIOSGA019812, BGIOSGA032228, BGIOSGA028183, BGIOSGA019496, BGIOSGA020083, BGIOSGA020117, BGIOSGA019997, BGIOSGA023359, BGIOSGA010183,
BGIOSGA024337, BGIOSGA035824, BGIOSGA023658, BGIOSGA004744, BGIOSGA022232, BGIOSGA039602, BGIOSGA006443, BGIOSGA031524, BGIOSGA007127, BGIOSGA035008, BGIOSGA000827, BGIOSGA023387, BGIOSGA008186, BGIOSGA035354, BGIOSGA001027, BGIOSGA003557, BGIOSGA001734, BGIOSGA028440, BGIOSGA009697, BGIOSGA030077, BGIOSGA004542, BGIOSGA016226, BGIOSGA037891, BGIOSGA027851, BGIOSGA018425,
BGIOSGA009809, BGIOSGA028827, BGIOSGA028334, BGIOSGA029698, BGIOSGA020374, BGIOSGA026545, BGIOSGA009378, BGIOSGA000015, BGIOSGA000456, BGIOSGA029442, BGIOSGA008661, BGIOSGA032350, BGIOSGA014789, BGIOSGA001796, BGIOSGA026181, BGIOSGA020799, BGIOSGA025330, BGIOSGA018266, BGIOSGA022254, BGIOSGA003013, BGIOSGA010142, BGIOSGA001901, BGIOSGA012214, BGIOSGA037015, BGIOSGA012262,
BGIOSGA027787, BGIOSGA026477, BGIOSGA037063, BGIOSGA022379, BGIOSGA025360, BGIOSGA008698, BGIOSGA024063, BGIOSGA015822, BGIOSGA002109, BGIOSGA013093, BGIOSGA026136, BGIOSGA023228, BGIOSGA034277, BGIOSGA020296, BGIOSGA001595, BGIOSGA003355, BGIOSGA002033, BGIOSGA029646, BGIOSGA006055, BGIOSGA026355, BGIOSGA003959, BGIOSGA012959, BGIOSGA019613, BGIOSGA023447, BGIOSGA008680,
BGIOSGA012375, BGIOSGA040333, BGIOSGA028177, BGIOSGA000803, BGIOSGA016362, BGIOSGA007089, BGIOSGA018068, BGIOSGA022359, BGIOSGA009522, BGIOSGA033729, BGIOSGA011089, BGIOSGA019964, BGIOSGA017600, BGIOSGA021337, BGIOSGA010701, BGIOSGA034216, BGIOSGA033773, BGIOSGA024258, BGIOSGA024491, BGIOSGA015756, BGIOSGA006351, BGIOSGA006849, BGIOSGA006019, BGIOSGA020854, BGIOSGA014298,
BGIOSGA003752, BGIOSGA003078, BGIOSGA004086, BGIOSGA036007, BGIOSGA004663, BGIOSGA010754, BGIOSGA002780, BGIOSGA028909, BGIOSGA028021, BGIOSGA020349, BGIOSGA004478, BGIOSGA020660, BGIOSGA005551, BGIOSGA008639, BGIOSGA022501, BGIOSGA010063, BGIOSGA009273, BGIOSGA014844, BGIOSGA000897, BGIOSGA020931, BGIOSGA010817, BGIOSGA005133, BGIOSGA037298, BGIOSGA016230, BGIOSGA000593,
BGIOSGA008412, BGIOSGA018432, BGIOSGA015107, BGIOSGA025183, BGIOSGA031090, BGIOSGA002205, BGIOSGA022146, BGIOSGA032892, BGIOSGA003697, BGIOSGA015119, BGIOSGA006461, BGIOSGA008747, BGIOSGA002436, BGIOSGA020972, BGIOSGA029589, BGIOSGA023498, BGIOSGA020272, BGIOSGA017515, BGIOSGA013620, BGIOSGA023130, BGIOSGA020801, BGIOSGA038612, BGIOSGA034317, BGIOSGA017303, BGIOSGA024868,
BGIOSGA011015, BGIOSGA009527, BGIOSGA022024, BGIOSGA029479, BGIOSGA003968, BGIOSGA029523, BGIOSGA002542, BGIOSGA030640, BGIOSGA019406, BGIOSGA026599, BGIOSGA022030, BGIOSGA003034, BGIOSGA040555, BGIOSGA036260, BGIOSGA009837, BGIOSGA002948, BGIOSGA026881, BGIOSGA000854, BGIOSGA025995, BGIOSGA013507, BGIOSGA004427, BGIOSGA021055, BGIOSGA037577, BGIOSGA029020, BGIOSGA014914,
BGIOSGA015471, BGIOSGA017997, BGIOSGA012564, BGIOSGA014937, BGIOSGA018653, BGIOSGA037614, BGIOSGA019256, BGIOSGA017394, BGIOSGA005895, BGIOSGA006154, BGIOSGA021533, BGIOSGA032790, BGIOSGA034042, BGIOSGA003646, BGIOSGA027689, BGIOSGA028768, BGIOSGA030420, BGIOSGA012737, BGIOSGA040474, BGIOSGA004966, BGIOSGA036993, BGIOSGA017218, BGIOSGA012802, BGIOSGA018702, BGIOSGA006995,
BGIOSGA025848, BGIOSGA016313, BGIOSGA037599, BGIOSGA010591, BGIOSGA002954, BGIOSGA004588, BGIOSGA034578, BGIOSGA023201, BGIOSGA018882, BGIOSGA024869, BGIOSGA035080, BGIOSGA014986, BGIOSGA007153, BGIOSGA009834, BGIOSGA012805, BGIOSGA027407, BGIOSGA002251, BGIOSGA030282, BGIOSGA016047, BGIOSGA010685, BGIOSGA028583, BGIOSGA020531, BGIOSGA000683, BGIOSGA027565, BGIOSGA003920,
BGIOSGA006848, BGIOSGA010859, BGIOSGA001314, BGIOSGA001119, BGIOSGA023697, BGIOSGA025902, BGIOSGA019404, BGIOSGA017813, BGIOSGA006343, BGIOSGA020228, BGIOSGA007758, BGIOSGA033195, BGIOSGA018191, BGIOSGA007880, BGIOSGA014438, BGIOSGA004982, BGIOSGA040489, BGIOSGA031375, BGIOSGA016668, BGIOSGA000898, BGIOSGA015762, BGIOSGA022229, BGIOSGA019527, BGIOSGA007207, BGIOSGA013477,
BGIOSGA030903, BGIOSGA012701, BGIOSGA024074, BGIOSGA035335, BGIOSGA013928, BGIOSGA037739, BGIOSGA014704, BGIOSGA012251, BGIOSGA024264, BGIOSGA038822, BGIOSGA004008, BGIOSGA020654, BGIOSGA033071, BGIOSGA009890, BGIOSGA025519, BGIOSGA032695, BGIOSGA034873, BGIOSGA034988, BGIOSGA008451, BGIOSGA028747, BGIOSGA004296, BGIOSGA009110, BGIOSGA017577, BGIOSGA036154, BGIOSGA008302,
BGIOSGA015217, BGIOSGA034648, BGIOSGA036358, BGIOSGA025819, BGIOSGA031483, BGIOSGA012603, BGIOSGA022082, BGIOSGA003132, BGIOSGA009199, BGIOSGA023268, BGIOSGA002430, BGIOSGA018250, BGIOSGA034097, BGIOSGA004466, BGIOSGA013798, BGIOSGA021472, BGIOSGA002587, BGIOSGA013423, BGIOSGA018018, BGIOSGA031832, BGIOSGA016938, BGIOSGA014265, BGIOSGA007845, BGIOSGA029201, BGIOSGA040662,
BGIOSGA025202, BGIOSGA016373, BGIOSGA027822, BGIOSGA023073, BGIOSGA016446, BGIOSGA011838, BGIOSGA000403, BGIOSGA001554, BGIOSGA011193, BGIOSGA038789, BGIOSGA028879, BGIOSGA026952, BGIOSGA020500, BGIOSGA016340, BGIOSGA032850, BGIOSGA001650, BGIOSGA024164, BGIOSGA024889, BGIOSGA013311, BGIOSGA005769, BGIOSGA008572, BGIOSGA001675, BGIOSGA032755, BGIOSGA029648, BGIOSGA012444,
BGIOSGA030659, BGIOSGA017338, BGIOSGA023006, BGIOSGA035750, BGIOSGA013856, BGIOSGA012222, BGIOSGA011457, BGIOSGA034348, BGIOSGA037738, BGIOSGA000835, BGIOSGA006680, BGIOSGA027785, BGIOSGA029256, BGIOSGA013676, BGIOSGA006997, BGIOSGA004046, BGIOSGA006961, BGIOSGA011147, BGIOSGA029185, BGIOSGA023059, BGIOSGA036144, BGIOSGA032973, BGIOSGA004044, BGIOSGA009918, BGIOSGA023115,
BGIOSGA027549, BGIOSGA029436, BGIOSGA012302, BGIOSGA033375, BGIOSGA026981, BGIOSGA008363, BGIOSGA023995, BGIOSGA025576, BGIOSGA027050, BGIOSGA024444, BGIOSGA007292, BGIOSGA017566, BGIOSGA014621, BGIOSGA029768, BGIOSGA016492, BGIOSGA018077, BGIOSGA018273, BGIOSGA004651, BGIOSGA004468, BGIOSGA035376, BGIOSGA029474, BGIOSGA030431, BGIOSGA029965, BGIOSGA038246, BGIOSGA037196,
BGIOSGA026586, BGIOSGA000469, BGIOSGA024939, BGIOSGA020487, BGIOSGA040522, BGIOSGA031345, BGIOSGA010093, BGIOSGA018043, BGIOSGA000770, BGIOSGA010521, BGIOSGA009813, BGIOSGA031325, BGIOSGA039381, BGIOSGA011991, BGIOSGA008309, BGIOSGA015647, BGIOSGA025671, BGIOSGA031891, BGIOSGA005753, BGIOSGA027702, BGIOSGA021636, BGIOSGA023235, BGIOSGA006623, BGIOSGA038662, BGIOSGA018990,
BGIOSGA027244, BGIOSGA000309, BGIOSGA002227, BGIOSGA014664, BGIOSGA020448, BGIOSGA009894, BGIOSGA020086, BGIOSGA030733, BGIOSGA020273, BGIOSGA006079, BGIOSGA025227, BGIOSGA004974, BGIOSGA008378, BGIOSGA033309, BGIOSGA037019, BGIOSGA024587, BGIOSGA012520, BGIOSGA035368, BGIOSGA030839, BGIOSGA015734, BGIOSGA033495, BGIOSGA021360, BGIOSGA007337, BGIOSGA025265, BGIOSGA017088,
BGIOSGA010125, BGIOSGA029622, BGIOSGA005934, BGIOSGA031285, BGIOSGA018802, BGIOSGA031091, BGIOSGA014982, BGIOSGA011603, BGIOSGA014032, BGIOSGA005197, BGIOSGA005727, BGIOSGA028738, BGIOSGA018280, BGIOSGA010281, BGIOSGA009726, BGIOSGA017994, BGIOSGA021552, BGIOSGA023286, BGIOSGA035777, BGIOSGA037348, BGIOSGA002289, BGIOSGA024530, BGIOSGA037817, BGIOSGA028857, BGIOSGA002879,
BGIOSGA026010, BGIOSGA026449, BGIOSGA011792, BGIOSGA001565, BGIOSGA001495, BGIOSGA001055, BGIOSGA019729, BGIOSGA022336, BGIOSGA029623, BGIOSGA024799, BGIOSGA011163, BGIOSGA001916, BGIOSGA027625, BGIOSGA011218, BGIOSGA016225, BGIOSGA001004, BGIOSGA009416, BGIOSGA033835, BGIOSGA014322, BGIOSGA014189, BGIOSGA001569, BGIOSGA007423, BGIOSGA009785, BGIOSGA033414, BGIOSGA006258,
BGIOSGA006403, BGIOSGA029003, BGIOSGA013633, BGIOSGA021315, BGIOSGA021719, BGIOSGA016897, BGIOSGA022432, BGIOSGA029186, BGIOSGA033015, BGIOSGA029792, BGIOSGA000847, BGIOSGA002362, BGIOSGA002171, BGIOSGA026027, BGIOSGA018268, BGIOSGA017714, BGIOSGA030065, BGIOSGA005556, BGIOSGA019683, BGIOSGA025975, BGIOSGA011877, BGIOSGA004495, BGIOSGA026097, BGIOSGA035413, BGIOSGA033928,
BGIOSGA023912, BGIOSGA026900, BGIOSGA005912, BGIOSGA032525, BGIOSGA021030, BGIOSGA033740, BGIOSGA036021, BGIOSGA013446, BGIOSGA024031, BGIOSGA014455, BGIOSGA027773, BGIOSGA000603, BGIOSGA006642, BGIOSGA005463, BGIOSGA005828, BGIOSGA001353, BGIOSGA013017, BGIOSGA012994, BGIOSGA000311, BGIOSGA021997, BGIOSGA025352, BGIOSGA010061, BGIOSGA026867, BGIOSGA017550, BGIOSGA031667,
BGIOSGA010565, BGIOSGA023899, BGIOSGA022849, BGIOSGA029026, BGIOSGA027273, BGIOSGA032594, BGIOSGA009010, BGIOSGA013039, BGIOSGA035709, BGIOSGA001192, BGIOSGA001280, BGIOSGA032682, BGIOSGA038268, BGIOSGA033315, BGIOSGA011898, BGIOSGA011319, BGIOSGA008884, BGIOSGA005225, BGIOSGA006095, BGIOSGA006031, BGIOSGA021779, BGIOSGA001162, BGIOSGA019880, BGIOSGA029113, BGIOSGA015689,
BGIOSGA003233, BGIOSGA027553, BGIOSGA026715, BGIOSGA002810, BGIOSGA012910, BGIOSGA001512, BGIOSGA001208, BGIOSGA016036, BGIOSGA023255, BGIOSGA033440, BGIOSGA032257, BGIOSGA023843, BGIOSGA004415, BGIOSGA013297, BGIOSGA026235, BGIOSGA013421, BGIOSGA034576, BGIOSGA035170, BGIOSGA027541, BGIOSGA033083, BGIOSGA027212, BGIOSGA031637, BGIOSGA011374, BGIOSGA034214, BGIOSGA036912,
BGIOSGA007164, BGIOSGA000047, BGIOSGA006899, BGIOSGA008665, BGIOSGA020175, BGIOSGA000454, BGIOSGA033101, BGIOSGA021807, BGIOSGA005481, BGIOSGA014059, BGIOSGA009051, BGIOSGA010715, BGIOSGA023395, BGIOSGA023422, BGIOSGA034697, BGIOSGA026427, BGIOSGA004652, BGIOSGA027973, BGIOSGA022251, BGIOSGA031107, BGIOSGA017486, BGIOSGA014605, BGIOSGA030183, BGIOSGA022482, BGIOSGA031173,
BGIOSGA011535, BGIOSGA034112, BGIOSGA037254, BGIOSGA037839, BGIOSGA004461, BGIOSGA020809, BGIOSGA028115, BGIOSGA035316, BGIOSGA000541, BGIOSGA020314, BGIOSGA018143, BGIOSGA011434, BGIOSGA019391, BGIOSGA029100, BGIOSGA035250, BGIOSGA019577, BGIOSGA024108, BGIOSGA003164, BGIOSGA035912, BGIOSGA036224, BGIOSGA035825, BGIOSGA009257, BGIOSGA012534, BGIOSGA014886, BGIOSGA019689,
BGIOSGA014891, BGIOSGA012464, BGIOSGA018044, BGIOSGA004229, BGIOSGA018810, BGIOSGA002347, BGIOSGA004164, BGIOSGA028227, BGIOSGA015141, BGIOSGA008913, BGIOSGA029040, BGIOSGA015648, BGIOSGA029382, BGIOSGA011506, BGIOSGA031305, BGIOSGA017685, BGIOSGA011091, BGIOSGA008836, BGIOSGA022746, BGIOSGA032263, BGIOSGA019436, BGIOSGA010078, BGIOSGA010706, BGIOSGA012893, BGIOSGA021757,
BGIOSGA028802, BGIOSGA028431, BGIOSGA024428, BGIOSGA021619, BGIOSGA004187, BGIOSGA037103, BGIOSGA011537, BGIOSGA009693, BGIOSGA034466, BGIOSGA013897, BGIOSGA010467, BGIOSGA005319, BGIOSGA003311, BGIOSGA015028, BGIOSGA012470, BGIOSGA035806, BGIOSGA023700, BGIOSGA004271, BGIOSGA008883, BGIOSGA040494, BGIOSGA035549, BGIOSGA002024, BGIOSGA011566, BGIOSGA010027, BGIOSGA009903,
BGIOSGA009407, BGIOSGA027944, BGIOSGA010346, BGIOSGA039323, BGIOSGA001351, BGIOSGA032064, BGIOSGA013973, BGIOSGA024289, BGIOSGA030848, BGIOSGA015479, BGIOSGA029868, BGIOSGA021457, BGIOSGA021622, BGIOSGA021522, BGIOSGA033437, BGIOSGA008207, BGIOSGA004372, BGIOSGA022795, BGIOSGA014106, BGIOSGA016261, BGIOSGA036950, BGIOSGA030764, BGIOSGA030716, BGIOSGA005730, BGIOSGA000486,
BGIOSGA011699, BGIOSGA013595, BGIOSGA020525, BGIOSGA012515, BGIOSGA029407, BGIOSGA026242, BGIOSGA000312, BGIOSGA036684, BGIOSGA025967, BGIOSGA013840, BGIOSGA040109, BGIOSGA010857, BGIOSGA000060, BGIOSGA008564, BGIOSGA001465, BGIOSGA001516, BGIOSGA027301, BGIOSGA002907, BGIOSGA000251, BGIOSGA017346, BGIOSGA015029, BGIOSGA029760, BGIOSGA040221, BGIOSGA028826, BGIOSGA017349,
BGIOSGA032010, BGIOSGA029377, BGIOSGA027953, BGIOSGA029014, BGIOSGA031755, BGIOSGA031477, BGIOSGA018617, BGIOSGA039240, BGIOSGA031389, BGIOSGA003267, BGIOSGA033017, BGIOSGA030714, BGIOSGA021847, BGIOSGA012290, BGIOSGA030747, BGIOSGA000590, BGIOSGA006304, BGIOSGA010206, BGIOSGA012029, BGIOSGA031145, BGIOSGA031821, BGIOSGA029411, BGIOSGA014920, BGIOSGA033307, BGIOSGA011138,
BGIOSGA021843, BGIOSGA008374, BGIOSGA002305, BGIOSGA013584, BGIOSGA035336, BGIOSGA022373, BGIOSGA006924, BGIOSGA010201, BGIOSGA016172, BGIOSGA003161, BGIOSGA005361, BGIOSGA035018, BGIOSGA011037, BGIOSGA001487, BGIOSGA010628, BGIOSGA032843, BGIOSGA022279, BGIOSGA036693, BGIOSGA017561, BGIOSGA038634, BGIOSGA028888, BGIOSGA011056, BGIOSGA006404, BGIOSGA006347, BGIOSGA027067,
BGIOSGA005530, BGIOSGA035196, BGIOSGA013112, BGIOSGA029551, BGIOSGA030163, BGIOSGA038241, BGIOSGA011173, BGIOSGA000534, BGIOSGA007851, BGIOSGA011257, BGIOSGA018762, BGIOSGA010670, BGIOSGA000633, BGIOSGA004882, BGIOSGA026396, BGIOSGA020912, BGIOSGA008342, BGIOSGA003334, BGIOSGA022333, BGIOSGA008026, BGIOSGA023937, BGIOSGA013430, BGIOSGA025981, BGIOSGA009946, BGIOSGA012827,
BGIOSGA011779, BGIOSGA023301, BGIOSGA011191, BGIOSGA017654, BGIOSGA029303, BGIOSGA007846, BGIOSGA003606, BGIOSGA001973, BGIOSGA031662, BGIOSGA037525, BGIOSGA030641, BGIOSGA019026, BGIOSGA034841, BGIOSGA005336, BGIOSGA017027, BGIOSGA004677, BGIOSGA009090, BGIOSGA010705, BGIOSGA035101, BGIOSGA020546, BGIOSGA026185, BGIOSGA033161, BGIOSGA012103, BGIOSGA027494, BGIOSGA038914,
BGIOSGA036805, BGIOSGA038115, BGIOSGA015881, BGIOSGA008034, BGIOSGA006587, BGIOSGA004626, BGIOSGA022897, BGIOSGA036739, BGIOSGA025391, BGIOSGA032883, BGIOSGA013759, BGIOSGA030388, BGIOSGA008909, BGIOSGA011040, BGIOSGA025989, BGIOSGA000200, BGIOSGA025751, BGIOSGA031974, BGIOSGA035666, BGIOSGA009974, BGIOSGA023911, BGIOSGA037690, BGIOSGA033490, BGIOSGA002230, BGIOSGA008645,
BGIOSGA006359, BGIOSGA026608, BGIOSGA017532, BGIOSGA027318, BGIOSGA036436, BGIOSGA015345, BGIOSGA021038, BGIOSGA000903, BGIOSGA035850, BGIOSGA015467, BGIOSGA036843, BGIOSGA014867, BGIOSGA001358, BGIOSGA022067, BGIOSGA000859, BGIOSGA035195, BGIOSGA027600, BGIOSGA015795, BGIOSGA033586, BGIOSGA006745, BGIOSGA016365, BGIOSGA027746, BGIOSGA035763, BGIOSGA011043, BGIOSGA011490,
BGIOSGA031251, BGIOSGA027105, BGIOSGA026133, BGIOSGA027612, BGIOSGA002754, BGIOSGA037124, BGIOSGA021771, BGIOSGA004069, BGIOSGA017340, BGIOSGA010749, BGIOSGA004547, BGIOSGA023200, BGIOSGA028022, BGIOSGA010268, BGIOSGA007352, BGIOSGA022658, BGIOSGA013965, BGIOSGA027075, BGIOSGA023062, BGIOSGA003765, BGIOSGA010115, BGIOSGA006070, BGIOSGA033500, BGIOSGA015205, BGIOSGA037758,
BGIOSGA001188, BGIOSGA000417, BGIOSGA027242, BGIOSGA013113, BGIOSGA009923, BGIOSGA034426, BGIOSGA027221, BGIOSGA015755, BGIOSGA016669, BGIOSGA010279, BGIOSGA037195, BGIOSGA003045, BGIOSGA006220, BGIOSGA012438, BGIOSGA017741, BGIOSGA016760, BGIOSGA024430, BGIOSGA033781, BGIOSGA012631, BGIOSGA034559, BGIOSGA004535, BGIOSGA009418, BGIOSGA040293, BGIOSGA040205, BGIOSGA031996,
BGIOSGA012848, BGIOSGA007259, BGIOSGA005105, BGIOSGA035361, BGIOSGA016562, BGIOSGA013720, BGIOSGA013699, BGIOSGA000892, BGIOSGA022130, BGIOSGA015947, BGIOSGA005558, BGIOSGA030066, BGIOSGA030226, BGIOSGA034129, BGIOSGA001806, BGIOSGA015126, BGIOSGA010318, BGIOSGA000198, BGIOSGA011470, BGIOSGA017544, BGIOSGA026958, BGIOSGA035554, BGIOSGA006108, BGIOSGA034620, BGIOSGA030385,
BGIOSGA003726, BGIOSGA006125, BGIOSGA026433, BGIOSGA015836, BGIOSGA008925, BGIOSGA017345, BGIOSGA018180, BGIOSGA001307, BGIOSGA018022, BGIOSGA009986, BGIOSGA023727, BGIOSGA003039, BGIOSGA005411, BGIOSGA014963, BGIOSGA034353, BGIOSGA014580, BGIOSGA000006, BGIOSGA020543, BGIOSGA038805, BGIOSGA027528, BGIOSGA035895, BGIOSGA032736, BGIOSGA002300, BGIOSGA024383, BGIOSGA026804,
BGIOSGA036139, BGIOSGA003515, BGIOSGA037627, BGIOSGA026692, BGIOSGA038678, BGIOSGA014263, BGIOSGA025222, BGIOSGA018569, BGIOSGA005984, BGIOSGA016424, BGIOSGA027003, BGIOSGA009703, BGIOSGA025229, BGIOSGA032765, BGIOSGA025214, BGIOSGA029070, BGIOSGA025237, BGIOSGA034614, BGIOSGA004676, BGIOSGA027748, BGIOSGA000142, BGIOSGA011297, BGIOSGA010791, BGIOSGA027812, BGIOSGA000502,
BGIOSGA019790, BGIOSGA015828, BGIOSGA002908, BGIOSGA010765, BGIOSGA011195, BGIOSGA014021, BGIOSGA008120, BGIOSGA019416, BGIOSGA002605, BGIOSGA017402, BGIOSGA010256, BGIOSGA028045, BGIOSGA014881, BGIOSGA032346, BGIOSGA030182, BGIOSGA014650, BGIOSGA010892, BGIOSGA026298, BGIOSGA021402, BGIOSGA020172, BGIOSGA014729, BGIOSGA006520, BGIOSGA012021, BGIOSGA023924, BGIOSGA032441,
BGIOSGA025903, BGIOSGA021828, BGIOSGA011662, BGIOSGA000368, BGIOSGA009868, BGIOSGA019215, BGIOSGA003733, BGIOSGA014308, BGIOSGA015291, BGIOSGA019052, BGIOSGA003019, BGIOSGA000266, BGIOSGA014316, BGIOSGA007860, BGIOSGA010290, BGIOSGA003276, BGIOSGA033164, BGIOSGA001014, BGIOSGA004129, BGIOSGA011080, BGIOSGA023569, BGIOSGA003405, BGIOSGA012000, BGIOSGA029214, BGIOSGA032019,
BGIOSGA018005, BGIOSGA030831, BGIOSGA009775, BGIOSGA004363, BGIOSGA008269, BGIOSGA024671, BGIOSGA029414, BGIOSGA003001, BGIOSGA007012, BGIOSGA020077, BGIOSGA015290, BGIOSGA005779, BGIOSGA028755, BGIOSGA036561, BGIOSGA028748, BGIOSGA033787, BGIOSGA020329, BGIOSGA021529, BGIOSGA020407, BGIOSGA035203, BGIOSGA031272, BGIOSGA040714, BGIOSGA001967, BGIOSGA026673, BGIOSGA025856,
BGIOSGA007748, BGIOSGA006458, BGIOSGA003072, BGIOSGA024322, BGIOSGA036097, BGIOSGA017191, BGIOSGA009085, BGIOSGA037864, BGIOSGA018284, BGIOSGA018754, BGIOSGA017624, BGIOSGA033162, BGIOSGA002102, BGIOSGA029235, BGIOSGA029769, BGIOSGA029958, BGIOSGA013619, BGIOSGA005369, BGIOSGA011368, BGIOSGA002256, BGIOSGA003153, BGIOSGA015953, BGIOSGA035830, BGIOSGA000169, BGIOSGA013288,
BGIOSGA000573, BGIOSGA018690, BGIOSGA012888, BGIOSGA011169, BGIOSGA003876, BGIOSGA009190, BGIOSGA037066, BGIOSGA032141, BGIOSGA007169, BGIOSGA034118, BGIOSGA020403, BGIOSGA017726, BGIOSGA023968, BGIOSGA012276, BGIOSGA033176, BGIOSGA029169, BGIOSGA000842, BGIOSGA021105, BGIOSGA029080, BGIOSGA014331, BGIOSGA016107, BGIOSGA033613, BGIOSGA037580, BGIOSGA018878, BGIOSGA027472,
BGIOSGA021226, BGIOSGA030532, BGIOSGA010816, BGIOSGA010272, BGIOSGA023879, BGIOSGA012784, BGIOSGA028963, BGIOSGA023566, BGIOSGA036276, BGIOSGA004349, BGIOSGA010147, BGIOSGA024237, BGIOSGA039670, BGIOSGA032826, BGIOSGA000661, BGIOSGA026832, BGIOSGA025443, BGIOSGA025720, BGIOSGA037953, BGIOSGA037815, BGIOSGA012912, BGIOSGA010962, BGIOSGA008104, BGIOSGA007010, BGIOSGA029063,
BGIOSGA017239, BGIOSGA030216, BGIOSGA019808, BGIOSGA019055, BGIOSGA017377, BGIOSGA000034, BGIOSGA015707, BGIOSGA003236, BGIOSGA028817, BGIOSGA004665, BGIOSGA003335, BGIOSGA009797, BGIOSGA004801, BGIOSGA024155, BGIOSGA008719, BGIOSGA007843, BGIOSGA023962, BGIOSGA012274, BGIOSGA012004, BGIOSGA022162, BGIOSGA016534, BGIOSGA037634, BGIOSGA001791, BGIOSGA010308, BGIOSGA005821,
BGIOSGA008541, BGIOSGA004708, BGIOSGA032991, BGIOSGA014392, BGIOSGA023981, BGIOSGA012419, BGIOSGA004793, BGIOSGA021982, BGIOSGA009796, BGIOSGA009186, BGIOSGA017906, BGIOSGA015163, BGIOSGA007218, BGIOSGA018220, BGIOSGA008192, BGIOSGA029310, BGIOSGA015235, BGIOSGA027300, BGIOSGA020495, BGIOSGA015608, BGIOSGA001954, BGIOSGA013332, BGIOSGA038860, BGIOSGA032938, BGIOSGA006736,
BGIOSGA004748, BGIOSGA020146, BGIOSGA012005, BGIOSGA000424, BGIOSGA025063, BGIOSGA036440, BGIOSGA002590, BGIOSGA005716, BGIOSGA028674, BGIOSGA015237, BGIOSGA014446, BGIOSGA020649, BGIOSGA018808, BGIOSGA018633, BGIOSGA019309, BGIOSGA031125, BGIOSGA031581, BGIOSGA022576, BGIOSGA006978, BGIOSGA023600, BGIOSGA013431, BGIOSGA013478, BGIOSGA007513, BGIOSGA026129, BGIOSGA032545,
BGIOSGA033763, BGIOSGA010546, BGIOSGA026589, BGIOSGA020361, BGIOSGA012259, BGIOSGA004667, BGIOSGA031562, BGIOSGA006011, BGIOSGA021775, BGIOSGA026087, BGIOSGA030707, BGIOSGA011220, BGIOSGA023386, BGIOSGA018909, BGIOSGA012846, BGIOSGA027749, BGIOSGA033249, BGIOSGA029615, BGIOSGA038095, BGIOSGA024623, BGIOSGA010861, BGIOSGA022973, BGIOSGA007465, BGIOSGA026825, BGIOSGA007130,
BGIOSGA011835, BGIOSGA005810, BGIOSGA029674, BGIOSGA023752, BGIOSGA000451, BGIOSGA018151, BGIOSGA036848, BGIOSGA027635, BGIOSGA002987, BGIOSGA024814, BGIOSGA017425, BGIOSGA012722, BGIOSGA024341, BGIOSGA023509, BGIOSGA014884, BGIOSGA037649, BGIOSGA012459, BGIOSGA020696, BGIOSGA027768, BGIOSGA009442, BGIOSGA024175, BGIOSGA028167, BGIOSGA001365, BGIOSGA013344, BGIOSGA027387,
BGIOSGA032413, BGIOSGA003185, BGIOSGA021669, BGIOSGA009696, BGIOSGA014619, BGIOSGA026368, BGIOSGA026908, BGIOSGA024984, BGIOSGA006753, BGIOSGA006268, BGIOSGA038922, BGIOSGA011696, BGIOSGA005408, BGIOSGA037207, BGIOSGA009463, BGIOSGA009798, BGIOSGA002943, BGIOSGA036369, BGIOSGA001946, BGIOSGA033568, BGIOSGA008983, BGIOSGA020103, BGIOSGA034643, BGIOSGA022784, BGIOSGA019696,
BGIOSGA022250, BGIOSGA037825, BGIOSGA017223, BGIOSGA007830, BGIOSGA013983, BGIOSGA027162, BGIOSGA029928, BGIOSGA028809, BGIOSGA024832, BGIOSGA014091, BGIOSGA021290, BGIOSGA015667, BGIOSGA023695, BGIOSGA014717, BGIOSGA007643, BGIOSGA026777, BGIOSGA011500, BGIOSGA036079, BGIOSGA035615, BGIOSGA002197, BGIOSGA028752, BGIOSGA012075, BGIOSGA020756, BGIOSGA031403, BGIOSGA007471,
BGIOSGA034340, BGIOSGA021026, BGIOSGA024702, BGIOSGA013969, BGIOSGA038013, BGIOSGA028428, BGIOSGA025722, BGIOSGA005589, BGIOSGA004539, BGIOSGA002755, BGIOSGA008318, BGIOSGA008426, BGIOSGA034690, BGIOSGA019785, BGIOSGA011167, BGIOSGA031364, BGIOSGA025460, BGIOSGA010714, BGIOSGA019975, BGIOSGA017380, BGIOSGA032300, BGIOSGA013101, BGIOSGA016274, BGIOSGA010510, BGIOSGA005817,
BGIOSGA019125, BGIOSGA000773, BGIOSGA007911, BGIOSGA019373, BGIOSGA019829, BGIOSGA017724, BGIOSGA022776, BGIOSGA009394, BGIOSGA012149, BGIOSGA012546, BGIOSGA018142, BGIOSGA016197, BGIOSGA020067, BGIOSGA025167, BGIOSGA012566, BGIOSGA010697, BGIOSGA001311, BGIOSGA031066, BGIOSGA013249, BGIOSGA030280, BGIOSGA010189, BGIOSGA034505, BGIOSGA033768, BGIOSGA025803, BGIOSGA031712,
BGIOSGA010912, BGIOSGA035923, BGIOSGA002499, BGIOSGA026419, BGIOSGA030612, BGIOSGA033859, BGIOSGA000911, BGIOSGA037395, BGIOSGA011261, BGIOSGA036092, BGIOSGA029359, BGIOSGA031124, BGIOSGA025690, BGIOSGA014728, BGIOSGA013730, BGIOSGA015423, BGIOSGA021682, BGIOSGA011901, BGIOSGA012909, BGIOSGA036353, BGIOSGA029050, BGIOSGA000477, BGIOSGA003837, BGIOSGA000434, BGIOSGA011964
